Carbohydrate metabolism > starch metabolism > degradation > dephosphorylation
Carpinus fangiana, MapMan bin assignment (PLAZA 5.0)

Identifier: 3.2.3.2
Parent bin: Carbohydrate metabolism > starch metabolism > degradation
Child terms with annotated genes: Carbohydrate metabolism > starch metabolism > degradation > dephosphorylation > phosphoglucan phosphatase (SEX4) (1); Carbohydrate metabolism > starch metabolism > degradation > dephosphorylation > phosphoglucan phosphatase (LSF2) (1)

Carbohydrate metabolism > starch metabolism > degradation > dephosphorylation > phosphoglucan phosphatase (SEX4) (1):
Cfa001767

Carbohydrate metabolism > starch metabolism > degradation > dephosphorylation > phosphoglucan phosphatase (LSF2) (1):
Cfa001224
